A KEGG organism pathway
Organism: Lactiplantibacillus plantarum JDM1 (Prokaryotes > Bacteria > Bacilli > Lactiplantibacillus)
Genes are placed on KEGG's reference pathway by orthology. The organism may not use every step.

[Reaction sequence 1]
1. L-Glutamate => gamma-L-Glutamyl-L-cysteine. ATP + L-Glutamate + L-Cysteine <=> ADP + Orthophosphate + gamma-L-Glutamyl-L-cysteine (R00894, EC 6.3.2.2). Catalysed by glutamate---cysteine ligase: gshA (JDM1_1944); glutamate---cysteine ligase / glutathione synthase: JDM1_1954.
2. gamma-L-Glutamyl-L-cysteine => Glutathione. ATP + gamma-L-Glutamyl-L-cysteine + Glycine <=> ADP + Orthophosphate + Glutathione (R00497, EC 6.3.2.3). Catalysed by glutamate---cysteine ligase / glutathione synthase: JDM1_1954.

[Further reactions]
NADPH + Glutathione disulfide => NADP+ + Glutathione. 2 Glutathione + NADP+ <=> Glutathione disulfide + NADPH + H+ (R00115, EC 1.8.1.7). Catalysed by glutathione reductase (NADPH): gshR1 (JDM1_0331), gshR2 (JDM1_1060), gshR3 (JDM1_1535), gshR4 (JDM1_2620).
Glutathione => Glutathione disulfide. Hydrogen peroxide + 2 Glutathione <=> Glutathione disulfide + 2 H2O (R00274, EC 1.11.1.9). Catalysed by glutathione peroxidase: gpo (JDM1_0204).
Cys-Gly => Glycine + L-Cysteine. Cys-Gly + H2O <=> L-Cysteine + Glycine (R00899, EC 3.4.11.2). Catalysed by aminopeptidase N: pepN (JDM1_0780).
R-S-Cysteinylglycine => S-Substituted L-cysteine + Glycine. R-S-Cysteinylglycine + H2O <=> S-Substituted L-cysteine + Glycine (R04951, EC 3.4.11.2). Catalysed by aminopeptidase N: pepN.
NADP+ => NADPH. 6-Phospho-D-gluconate + NADP+ <=> D-Ribulose 5-phosphate + CO2 + NADPH + H+ (R01528, EC 1.1.1.44). Catalysed by 6-phosphogluconate dehydrogenase: gnd1 (JDM1_1059), gnd2 (JDM1_1292).
NADP+ => NADPH. beta-D-Glucose 6-phosphate + NADP+ <=> D-Glucono-1,5-lactone 6-phosphate + NADPH + H+ (R02736, EC 1.1.1.363, 1.1.1.49). Catalysed by glucose-6-phosphate 1-dehydrogenase: gpd (JDM1_2150).

Name of this pathway: Glutathione metabolism - Lactiplantibacillus plantarum JDM1
KEGG pathway lpj00480
Class: Metabolism > Metabolism of other amino acids
